Organism: Beta vulgaris
Source: MapMan bin assignment (PLAZA 5.0)

Genes assigned to this bin (1):
- EL10Ac7g17978

MapMan bin: Protein translocation > mitochondrion > inner mitochondrion membrane TIM translocation system > component Tim21
Identifier: 23.2.3.6
Parent bin: Protein translocation > mitochondrion > inner mitochondrion membrane TIM translocation system
